Vancomycin resistance - Parasphingorhabdus cellanae
KEGG pathway parj01502
Organism: Parasphingorhabdus cellanae (Prokaryotes > Bacteria > Alphaproteobacteria > Parasphingorhabdus)
Derived from the reference map by orthology, which does not show that the pathway is active here.
Only part of this genome's gene assignments is listed here.
Class: Human Diseases > Drug resistance: antimicrobial

Vancomycin (VCM) is a glycopeptide antibiotic agent that inhibits the synthesis of peptidolgycan in the production of bacterial cell walls. It is active in most Gram-positive bacteria and acts by binding to the D-Ala-D-Ala C-terminus of pentapeptide, thus blocking the addition of subunits to the peptidoglycan backbone. The resistance to VCM was first described among enterococci in the late 1980s in Europe. Subsequently, vancomycin-resistant enteococci (VRE) have been observed in many countries. The genes encoding resistance are carried on plasmids that can tranfer themselves from cell to cell and on tranponsons that can jump from plamids to the chromosome. Up to now, at least six resistance operon types are characterized, namely VanA, VanB, VanC, VanD, VanE and VanG. The VanA and VanB operons are detected on plasmids or in the chromosome, whereas the rest are found in the chromosome. In addition, Streptomyces, which is non-pathogenic, non-glycopeptide-producing actinomycete, also shows high-level resistance to VCM. In Streptomyces, novel genes (vanK and vanJ) are characterized with no counterparts found in the resistance clusters of pathogenic bacteria. The expression of vancomycin resistance pathway is induced by the VanS-VanR two component system, and D-Ala-D-Lac or D-Ala-D-Ser dipsipeptides are formed in place of D-Ala-D-Ala dipeptide. Thus, VCM cannot bind to pentadepsipeptide[D-Lac] or pentadepsipeptide[D-Ser]. The D-Ala-D-Lac variation shows high levels of resistance to VCM, especially in VanA type, wheras the D-Ala-D-Ser variation shows low levels of resistance. The modified pepidoglycan can interact with cross-linking enzymes (PBPs), thus cell wall is successfully formed.

Genes:
* alr (J4G78_01305): alanine racemase [K01775; EC 5.1.1.1]
* alr (J4G78_07250): alanine racemase [K01775; EC 5.1.1.1]
* J4G78_12425: phosphoribosylglycinamide synthetase [K01921; EC 6.3.2.4]
* J4G78_15405: D-alanine--D-alanine ligase [K01921; EC 6.3.2.4]
* murF (J4G78_15370): UDP-N-acetylmuramoyl-tripeptide--D-alanyl-D-alanine ligase [K01929; EC 6.3.2.10]
* murG (J4G78_15390): undecaprenyldiphospho-muramoylpentapeptide beta-N-acetylglucosaminyltransferase [K02563; EC 2.4.1.227]
